KBase model GCF_001511815.1, a genome-scale metabolic model of Streptomyces reticuli: subsystems with one or two reactions
The model file names no subsystems; reactions are grouped by the subsystem or pathway that their identifiers have in BiGG, VMH, KEGG or MetaCyc, so a group may be only a fragment of its pathway.

Biosynthesis of siderophore group nonribosomal peptides
- H2O + Isochorismate -> Pyruvate + 2,3-Dihydroxy-2,3-dihydrobenzoate in the cytosol. Isochorismate pyruvate-hydrolase (EC 3.3.2.1), encoded by TUE45_RS39180 and TUE45_RS08625 and TUE45_RS39175.
- Isochorismate -> Pyruvate + SALC in the cytosol. isochorismate pyruvate-lyase (salicylate-forming) (EC 4.2.99.21), encoded by TUE45_RS02785.

Cysteine Metabolism
- H2O + ATP + GTP + Sulfate <-> Phosphate + PPi + GDP + H+ + APS in the cytosol. Sulfate adenyltransferase, encoded by TUE45_RS33175 and TUE45_RS33180.
- H2S2O3 + O-Acetyl-L-serine + trdrd -> Acetate + H+ + Sulfite + L-Cysteine + trdox in the cytosol. O3-acetyl-L-serine:thiosulfate 2-amino-2-carboxyethyltransferase (reducing, L-cysteine-forming) (EC 2.5.1.47, 2.5.1.49), encoded by TUE45_RS17335 and TUE45_RS15050 and TUE45_RS07315 and TUE45_RS05930.

glycerol-3-phosphate to cytochrome bo oxidase electron transfer
- Glycerol-3-phosphate + Ubiquinone-8 -> Glycerone-phosphate + Ubiquinol-8 in the cytosol. sn-glycerol 3-phosphate:ubiquinone-8 oxidoreductase (EC 1.1.5.3, 1.1.99.5), encoded by TUE45_RS10345.
- Glycerol-3-phosphate + 2-Demethylmenaquinone 8 -> Glycerone-phosphate + 2-Demethylmenaquinol 8 in the cytosol. anaerobic glycerol-3-phosphate dehydrogenase (EC 1.1.5.3, 1.1.99.5), encoded by TUE45_RS10345.

Alternate Carbon Metabolism
- H2O + LACT <-> D-Glucose + Galactose in the cytosol. Lactose galactohydrolase (EC 3.2.1.108, 3.2.1.23), encoded by TUE45_RS30485 and TUE45_RS05345 and TUE45_RS33360 and TUE45_RS37955 and TUE45_RS39515 and TUE45_RS01610 and TUE45_RS14875.
- H2O + Arbutin-6P <-> D-glucose-6-phosphate + Quinol in the cytosol. Arbutin 6-phosphate glucohydrolase (EC 3.2.1.86), encoded by TUE45_RS35565.

(aminomethyl)phosphonate degradation
- H2O + PPi -> 2 Phosphate + H+ in the cytosol. diphosphate phosphohydrolase (EC 3.6.1.1), encoded by TUE45_RS24175.

Methionine Metabolism
- L-Serine + Homocysteine <-> H2O + Cystathionine in the cytosol. L-Serine hydro-lyase (adding homocysteine) (EC 4.2.1.22), encoded by TUE45_RS22610.

Amino acids and related molecules
- H2O + D-O-Phosphoserine -> Phosphate + D-Serine in the cytosol. D-O-Phosphoserine phosphohydrolase (EC 3.1.3.3), encoded by TUE45_RS02495.

Polycyclic aromatic hydrocarbon degradation
- NADH + O2 + 2 H+ + 1-Hydroxy-2-naphthoate -> H2O + NAD + CO2 + 1,2-Naphthalenediol in the cytosol. 1-hydroxy-2-naphthoate,NADH:oxygen oxidoreductase (2-hydroxylating, decarboxylating) (EC 1.14.13.1, 1.14.13.135), encoded by TUE45_RS02445.

Transport, Vacuolar
- H2O [cytosol] -> H2O [extracellular space]. H2Ot5, no gene assigned.
- L-Lysine [cytosol] + H+ [extracellular space] <-> L-Lysine [extracellular space] + H+ [cytosol]. L-lysine transport out via proton antiport reversible, encoded by TUE45_RS21255 and TUE45_RS04410.

Purine and Pyrimidine Biosynthesis
- S-Dihydroorotate + Menaquinone 8 -> Orotate + Menaquinol 8 in the cytosol. dihydroorotic acid (menaquinone-8) (EC 1.3.3.1), encoded by TUE45_RS09350.

Transport, extracellular
- Ca2+ [cytosol] + H+ [extracellular space] <-> Ca2+ [extracellular space] + H+ [cytosol]. calcium transport in/out via proton antiporter (EC 2.A.19.-.-), encoded by TUE45_RS12205.

Cyanoamino acid metabolism
- L-Glutamate + L-3-Cyanoalanine <-> H2O + gamma-Glutamyl-beta-cyanoalanine in the cytosol. (5-Glutamyl)-peptide:amino-acid 5-glutamyltransferase (EC 2.3.2.2), encoded by TUE45_RS34730 and TUE45_RS34555.

glycerol degradation I
- Glycerol [cytosol] <-> Glycerol [extracellular space]. glycerol transport in/out via diffusion reversible, encoded by TUE45_RS10335 and TUE45_RS19595.

Butirosin and neomycin biosynthesis
- NADH + FMN + 2 H+ -> NAD + FMNH2 in the cytosol. FMNH2:NAD+ oxidoreductase (EC 1.5.1.-, 1.5.1.29, 1.5.1.39), encoded by TUE45_RS24725 and TUE45_RS38920.

catechol degradation to beta-ketoadipate
- Muconolactone <-> H+ + cis,cis-Muconate in the cytosol. 2,5-Dihydro-5-oxofuran-2-acetate lyase (decyclizing) (EC 5.5.1.1), encoded by TUE45_RS05925.

Teichoic acid biosynthesis
- Isopentenyldiphosphate + all-trans-Hexaprenyl diphosphate -> PPi + H+ + all-trans-Heptaprenyl diphosphate in the cytosol. trans-hexaprenyltranstransferase (EC 2.5.1.-, 2.5.1.30), encoded by TUE45_RS24900 or TUE45_RS25340 or TUE45_RS07015.

Peptidoglycan Metabolism
- ATP + NH3 + Undecaprenyl-diphospho-N-acetylmuramoyl-(N-acetylglucosamine)-L-alanyl-D-glutamyl-L-lysyl-D-alanyl-D-alanine -> ADP + Phosphate + H+ + Undecaprenyl-diphospho-N-acetylmuramoyl-(N-acetylglucosamine)-L-alanyl-D-glutaminyl-L-lysyl-D-alanyl-D-alanine in the cytosol. Undecaprenyl-diphospho-N-acetylmuramoyl-(N-acetylglucosamine)- (EC 6.3.1.2), encoded by TUE45_RS13860 and TUE45_RS13590.

Aminobenzoate degradation
- H2O + Benzamide -> NH3 + Benzoate in the cytosol. Acylamide aminohydrolase (EC 3.5.1.4), encoded by TUE45_RS19355 and TUE45_RS34600 and TUE45_RS34585.
- H2O + 4-Nitrophenyl phosphate -> Phosphate + PNP in the cytosol. 4-Nitrophenyl phosphate phosphohydrolase (EC 3.1.3.1, 3.1.3.2, 3.1.3.41), encoded by TUE45_RS19375.

Transport, Outer Membrane Porin
- fe3 [extracellular space] -> fe3 [cytosol]. FE3t4, encoded by TUE45_RS14035 and TUE45_RS07140 and TUE45_RS14040.
- K+ [extracellular space] <-> K+ [cytosol]. Potassium uptake (EC 1.A.1.-.-), encoded by TUE45_RS16215.

superoxide radicals degradation
- 2 H+ + 2 O2- -> O2 + H2O2 in the cytosol. Superoxide:superoxide oxidoreductase (EC 1.15.1.1), encoded by TUE45_RS05710 or TUE45_RS27495.

superpathway of chorismate metabolism
- H2O + GTP -> Formate + H+ + 7,8-Dihydroneopterin 3'-triphosphate in the cytosol. GTP 7,8-8,9-dihydrolase (EC 3.5.4.16), encoded by TUE45_RS24205.
- 1-4-Dihydroxy-2-naphthoate + Farnesylfarnesylgeraniol -> CO2 + PPi + 2-Demethylmenaquinol 8 in the cytosol. 1,4-dihydroxy-2-naphthoate octaprenyltransferase (EC 2.5.1.74), no gene assigned.

Citric Acid Cycle
- Fumarate + Menaquinol 8 <-> Succinate + Menaquinone 8 in the cytosol. fumarate reductase (EC 1.3.99.1), encoded by (TUE45_RS26600 and TUE45_RS27570 and TUE45_RS00865) or (TUE45_RS26605 and TUE45_RS26610) or (TUE45_RS00870 and TUE45_RS27570 and TUE45_RS27565 and TUE45_RS26595 and TUE45_RS26600 and TUE45_RS00865).
- Fumarate + 2-Demethylmenaquinol 8 <-> Succinate + 2-Demethylmenaquinone 8 in the cytosol. fumarate reductase (EC 1.3.99.1), encoded by (TUE45_RS26600 and TUE45_RS27570 and TUE45_RS00865) or (TUE45_RS26605 and TUE45_RS26610) or (TUE45_RS00870 and TUE45_RS27570 and TUE45_RS27565 and TUE45_RS26595 and TUE45_RS26600 and TUE45_RS00865).

Dioxin degradation
- NADH + O2 + 2 H+ + SALC -> H2O + NAD + CO2 + Catechol in the cytosol. salicylate,NADH:oxygen oxidoreductase (1-hydroxylating, decarboxylating) (EC 1.14.13.1), encoded by TUE45_RS02445.

Oxidoreduction of electron transfer metabolites
- NADH [cytosol] + 4.5 H+ [cytosol] + Ubiquinone-8 [cytosol] <-> NAD [cytosol] + 3.5 H+ [extracellular space] + Ubiquinol-8 [cytosol]. NADH dehydrogenase (ubiquinone-8 & 3.5 protons) (EC 1.6.5.3), encoded by TUE45_RS32720 or (TUE45_RS25245 and TUE45_RS25265 and TUE45_RS25460 and TUE45_RS25440 and TUE45_RS25235 and TUE45_RS25430 and TUE45_RS25240 and TUE45_RS25260 and TUE45_RS25285 and TUE45_RS25300 and TUE45_RS25275 and TUE45_RS25420 and TUE45_RS25450 and TUE45_RS25270 and TUE45_RS25435 and TUE45_RS25415 and TUE45_RS25425 and TUE45_RS25250 and TUE45_RS25455 and TUE45_RS25445 and TUE45_RS25255 and TUE45_RS24260 and TUE45_RS25295 and TUE45_RS25280 and TUE45_RS25290).

rubber biosynthesis
- Isopentenyldiphosphate + Farnesyldiphosphate -> PPi + H+ + trans,trans,cis-Geranylgeranyl diphosphate in the cytosol. Farnesyl diphosphate:Isopentenyl diphosphate farnesyl cistransferase (EC 2.5.1.-), encoded by TUE45_RS02700.

Alanine and Aspartate Metabolism
- H2O + FAD + H+ + D-Alanine <-> NH3 + Pyruvate + FADH2 in the cytosol. D-Amino acid dehydrogenase (EC 1.4.99.1), encoded by TUE45_RS34245.

Lipids
- NADH + H+ + (2E)-Hexadecenoyl-CoA -> NAD + Palmitoyl-CoA in the cytosol. acyl-CoA dehydrogenase (hexadecanoyl-CoA), encoded by TUE45_RS14205 and TUE45_RS06385.

glycerol degradation V
- Phosphoenolpyruvate + Glycerone <-> Pyruvate + Glycerone-phosphate in the cytosol. Phosphoenolpyruvate:glycerone phosphotransferase (EC 2.7.1.121), encoded by TUE45_RS05135 or TUE45_RS05135 or TUE45_RS05130 or TUE45_RS05125.

Glutathione metabolism
- H2O + GSH <-> L-Glutamate + Cys-Gly in the cytosol. glutathione gamma-glutamylaminopeptidase (EC 2.3.2.2, 3.4.19.13), encoded by TUE45_RS34730 and TUE45_RS34555.
- H2O + Cys-Gly <-> Glycine + L-Cysteine in the cytosol. L-cysteinylglycine dipeptidase (EC 3.4.11.1, 3.4.11.2, 3.4.11.23), encoded by (TUE45_RS34565 and TUE45_RS25840 and TUE45_RS13985) or TUE45_RS13410 or TUE45_RS16140.

heterolactic fermentation
- NAD + 6-Phospho-D-gluconate <-> NADH + CO2 + D-Ribulose5-phosphate in the cytosol. rxn11040 (EC 1.1.1.343, 1.1.1.44), encoded by TUE45_RS35485 and TUE45_RS00650 and TUE45_RS18990.

ATP biosynthesis
- ADP [cytosol] + Phosphate [cytosol] + 4 H+ [extracellular space] <-> H2O [cytosol] + ATP [cytosol] + 3 H+ [cytosol]. F(1)-ATPase (EC 3.6.3.14, 7.1.2.2), encoded by TUE45_RS28805 and TUE45_RS28800 and TUE45_RS28795 and TUE45_RS28790 and TUE45_RS28810.

Carbohydrates and related molecules
- H2O + Salicin-6P -> D-glucose-6-phosphate + Saligenin in the cytosol. 6-phospho-beta-glucosidase, encoded by TUE45_RS35565.

adenosylcobalamin biosynthesis II (aerobic)
- S-Adenosyl-L-methionine + UroporphyrinogenIII <-> S-Adenosyl-homocysteine + H+ + Precorrin 1 in the cytosol. S-adenosyl-L-methionine:uroporphyrinogen-III C-methyltransferase (EC 2.1.1.107), encoded by TUE45_RS09755 and TUE45_RS24590 and TUE45_RS21855.
- S-Adenosyl-L-methionine + Precorrin 1 <-> S-Adenosyl-homocysteine + Precorrin 2 in the cytosol. S-adenosyl-L-methionine:precorrin-1 C-methyltransferase (EC 2.1.1.107), encoded by TUE45_RS09755 and TUE45_RS24590 and TUE45_RS21855.

D-Alanine metabolism
- L-Alanine <-> D-Alanine in the cytosol. alanine racemase (EC 5.1.1.1), encoded by TUE45_RS25940 and TUE45_RS21465.
- ATP + 2 D-Alanine -> ADP + Phosphate + H+ + Ala-Ala in the cytosol. D-AlanineD-Alanine ligase (ADP-forming) (EC 6.3.2.4), no gene assigned.

Butanoate metabolism
- ATP + CoA + Acetoacetate -> PPi + AMP + H+ + Acetoacetyl-CoA in the cytosol. Acetoacetate:CoA ligase (AMP-forming) (EC 6.2.1.16), encoded by (TUE45_RS33575 and TUE45_RS08885) or (TUE45_RS31695 and TUE45_RS37345 and TUE45_RS38460 and TUE45_RS31680 and TUE45_RS31690 and TUE45_RS38335 and TUE45_RS04945 and TUE45_RS36275 and TUE45_RS33575 and TUE45_RS31620 and TUE45_RS35210 and TUE45_RS03055 and TUE45_RS35550 and TUE45_RS38235 and TUE45_RS05570 and TUE45_RS24780 and TUE45_RS25105 and TUE45_RS38505 and TUE45_RS14940 and TUE45_RS15325 and TUE45_RS04955 and TUE45_RS33975 and TUE45_RS14210 and TUE45_RS32475 and TUE45_RS08470 and TUE45_RS10670 and TUE45_RS21300 and TUE45_RS24790 and TUE45_RS21135 and TUE45_RS04360 and TUE45_RS13185 and TUE45_RS15635 and TUE45_RS38500 and TUE45_RS16500 and TUE45_RS37460 and TUE45_RS38495 and TUE45_RS38330).

superpathway of methylglyoxal degradation
- D-Lactate + Ubiquinone-8 -> Pyruvate + Ubiquinol-8 in the cytosol. D-lactate dehydrogenase (EC 1.1.-.-, 1.1.2.4, 1.1.5.-), encoded by TUE45_RS38805.

aerobic respiration I (cytochrome c)
- NADH + H+ + Ubiquinone-8 -> NAD + Ubiquinol-8 in the cytosol. dihydronicotinamide adenine dinucleotide-coenzyme Q reductase (EC 1.6.5.2, 1.6.5.3, 1.6.5.9), encoded by TUE45_RS04370 and TUE45_RS14375 and TUE45_RS22545 and TUE45_RS27545 and TUE45_RS17880 and TUE45_RS05825.
- Succinate + Ubiquinone-8 <-> Fumarate + Ubiquinol-8 in the cytosol. fumarate reductase complex (i.e. FRD, involved in anaerobic respiration, repressed in aerobic respiration) (EC 1.3.5.1, 1.3.99.1), encoded by (TUE45_RS26600 and TUE45_RS27570 and TUE45_RS00865) or (TUE45_RS26605 and TUE45_RS26610) or (TUE45_RS00870 and TUE45_RS27570 and TUE45_RS27565 and TUE45_RS26595 and TUE45_RS26600 and TUE45_RS00865).

acetoin degradation
- NAD + CoA + ACTN <-> NADH + Acetyl-CoA + H+ + Acetaldehyde in the cytosol. acetyl-CoA:acetoin O-acetyltransferase (EC 2.3.1.190), encoded by TUE45_RS36635 and TUE45_RS36645.

ophiobolin F biosynthesis
- Isopentenyldiphosphate + Geranylgeranyl diphosphate -> PPi + H+ + pendp in the cytosol. geranylgeranyl-diphosphate:isopentenyl-diphosphate transtransferase (EC 2.5.1.81), encoded by TUE45_RS24900 or TUE45_RS25340 or TUE45_RS07015.

enterobacterial common antigen biosynthesis
- UDP-N-acetylglucosamine + Undecaprenylphosphate <-> UMP + Undecaprenyl diphospho N-acetyl-glucosamine in the cytosol. UDP-N-acetyl-D-glucosamine:undecaprenyl-phosphate N-acetyl-D-glucosamine phosphotransferase (EC 2.7.8.33), encoded by TUE45_RS28765.

Quinone Biosynthesis
- Isopentenyldiphosphate + pendp -> PPi + H+ + all-trans-Hexaprenyl diphosphate in the cytosol. PPTT (EC 2.5.1.-, 2.5.1.33), encoded by TUE45_RS24900 or TUE45_RS25340 or TUE45_RS07015.

Selenocompound metabolism
- H2O + ATP + Selenide <-> Phosphate + AMP + 2 H+ + Selenophosphate in the cytosol. ATP:selenide, water phosphotransferase (EC 2.7.9.3), encoded by TUE45_RS03855.

L-methionine salvage from L-homocysteine
- Homocysteine + S-Methyl-L-methionine <-> 2 L-Methionine + H+ in the cytosol. S-methylmethionine homocysteine transmethylase (EC 2.1.1.10), encoded by TUE45_RS33310.

pyruvate fermentation to hexanol (engineered)
- NADH + H+ + (2E)-Hexenoyl-CoA -> NAD + Hexanoyl-CoA in the cytosol. trans-2-hexenoyl-CoA  reductase (NAD+) (EC 1.3.1.44), encoded by TUE45_RS14205 and TUE45_RS06385.

pyruvate to cytochrome bo oxidase electron transfer
- H2O + Pyruvate + Ubiquinone-8 -> CO2 + Acetate + Ubiquinol-8 in the cytosol. pyruvic (cytochrome b1) dehydrogenase (EC 1.2.2.2, 1.2.5.1), encoded by TUE45_RS33440 and TUE45_RS03265.

long-chain fatty acid activation
- ATP + CoA + ocdca -> PPi + AMP + H+ + strcoa in the cytosol. acyl-coenzyme A ligase (EC 6.2.1.3), encoded by TUE45_RS31695 and TUE45_RS37345 and TUE45_RS38460 and TUE45_RS31680 and TUE45_RS38335 and TUE45_RS31690 and TUE45_RS04945 and TUE45_RS36275 and TUE45_RS33575 and TUE45_RS31620 and TUE45_RS35210 and TUE45_RS35550 and TUE45_RS03055 and TUE45_RS38235 and TUE45_RS38505 and TUE45_RS05570 and TUE45_RS25105 and TUE45_RS24780 and TUE45_RS14940 and TUE45_RS04955 and TUE45_RS33975 and TUE45_RS15325 and TUE45_RS14210 and TUE45_RS32475 and TUE45_RS08470 and TUE45_RS10670 and TUE45_RS21300 and TUE45_RS24790 and TUE45_RS04360 and TUE45_RS21135 and TUE45_RS13185 and TUE45_RS15635 and TUE45_RS38500 and TUE45_RS37460 and TUE45_RS16500 and TUE45_RS38495 and TUE45_RS38330.
- ATP + CoA + Myristic acid -> PPi + AMP + H+ + Myristoyl-CoA in the cytosol. acyl-coenzyme A ligase (EC 6.2.1.3), encoded by TUE45_RS31695 and TUE45_RS37345 and TUE45_RS38460 and TUE45_RS31680 and TUE45_RS38335 and TUE45_RS31690 and TUE45_RS04945 and TUE45_RS36275 and TUE45_RS33575 and TUE45_RS31620 and TUE45_RS35210 and TUE45_RS35550 and TUE45_RS03055 and TUE45_RS38235 and TUE45_RS38505 and TUE45_RS05570 and TUE45_RS25105 and TUE45_RS24780 and TUE45_RS14940 and TUE45_RS04955 and TUE45_RS33975 and TUE45_RS15325 and TUE45_RS14210 and TUE45_RS32475 and TUE45_RS08470 and TUE45_RS10670 and TUE45_RS21300 and TUE45_RS24790 and TUE45_RS04360 and TUE45_RS21135 and TUE45_RS13185 and TUE45_RS15635 and TUE45_RS38500 and TUE45_RS37460 and TUE45_RS16500 and TUE45_RS38495 and TUE45_RS38330.

Methionine and cysteine metabolism
- Succinate + H+ + Cystathionine <-> L-Cysteine + O-Succinyl-L-homoserine in the cytosol. O-Succinyl-L-homoserine succinate-lyase (adding cysteine) (EC 2.5.1.48), encoded by TUE45_RS19965 and TUE45_RS07300.

Valine, leucine, and isoleucine metabolism
- NAD + 3-Hydroxyisobutyrate <-> NADH + H+ + 3-Oxo-2-methylpropanoate in the cytosol. 3-Hydroxy-2-methylpropanoate:NAD+ oxidoreductase (EC 1.1.1.31), encoded by (TUE45_RS35455 and TUE45_RS03930) or (TUE45_RS35830 and TUE45_RS34850 and TUE45_RS28865 and TUE45_RS09985 and TUE45_RS32660).

Central Metabolism
- CO2 + H+ + Succinyl-CoA + Reducedferredoxin <-> CoA + 2-Oxoglutarate + Oxidizedferredoxin in the cytosol. 2-oxoglutarate synthase (rev) (EC 1.2.7.3), encoded by TUE45_RS25395 or TUE45_RS25390.

Carbon fixation pathways in prokaryotes
- Fumarate + FADH2 -> FAD + Succinate + H+ in the cytosol. Succinate:(acceptor) oxidoreductase (EC 1.3.99.1), encoded by TUE45_RS26610 or TUE45_RS26605 or (TUE45_RS00870 and TUE45_RS27570 and TUE45_RS27565 and TUE45_RS26595 and TUE45_RS26600 and TUE45_RS00865).

superpathway of cytosolic glycolysis (plants), pyruvate dehydrogenase and TCA cycle
- NAD + CoA + 2-Oxoglutarate <-> NADH + CO2 + Succinyl-CoA in the cytosol. 2-Oxoglutarate dehydrogenase complex (EC 1.2.1.M9, 1.2.4.2, 1.8.1.4), encoded by TUE45_RS28520 or TUE45_RS28520.

Channel-type facilitator
- H+ [extracellular space] + K+ [cytosol] <-> H+ [cytosol] + K+ [extracellular space]. potassium transport out via proton antiport (EC 2.A.37.-.-), encoded by TUE45_RS31475 and TUE45_RS31480 and TUE45_RS38950 and TUE45_RS38955.

Styrene degradation
- H2O + Acrylamide -> NH3 + Acrylate in the cytosol. AMID5 (EC 3.5.1.4), encoded by TUE45_RS19355 and TUE45_RS34600 and TUE45_RS34585.

trehalose biosynthesis I
- UDP-glucose + D-glucose-6-phosphate <-> UDP + Trehalose 6-phosphate in the cytosol. UDPglucose:D-glucose-6-phosphate 1-alpha-D-glucosyltransferase (EC 2.4.1.15), encoded by TUE45_RS20675.

Inositol Metabolism
- H2O + DKDI -> H+ + DKH in the cytosol. rxn03931 (EC 3.7.1.-), encoded by TUE45_RS16530.

Nucleotide Metabolism
- AMP + Triphosphate <-> ADP + PPi in the cytosol. adenylate kinase (Inorganic triphosphate), encoded by TUE45_RS25835.

arsenic detoxification (mammals)
- Arsenite [cytosol] <-> Arsenite [extracellular space]. arsenite transporter via uniport, encoded by TUE45_RS01580.

superpathway of histidine, purine, and pyrimidine biosynthesis
- S-Dihydroorotate + Ubiquinone-8 -> Orotate + Ubiquinol-8 in the cytosol. (S)-dihydroorotate:quinone oxidoreductase (EC 1.3.3.1, 1.3.5.2), encoded by TUE45_RS09350.

Respiration
- NADP + H+ + Reducedferredoxin <-> NADPH + Oxidizedferredoxin in the cytosol. Ferredoxin:NADP+ oxidoreductase (EC 1.18.1.2), encoded by TUE45_RS02185 and TUE45_RS07245.

sedoheptulose bisphosphate bypass
- ATP + Sedoheptulose7-phosphate <-> ADP + H+ + Sedoheptulose 1,7-bisphosphate in the cytosol. ATP:Sedoheptulose 7-phosphate 1-phosphotransferase (EC 2.7.1.11), encoded by TUE45_RS07955 and TUE45_RS13125 and TUE45_RS29055.

Alternate Carbon
- S-Adenosyl-L-methionine + trans-Aconitate <-> S-Adenosyl-homocysteine + (E)-3-(Methoxycarbonyl)pent-2-enedioate in the cytosol. S-adenosyl-L-methionine:(E)-prop-1-ene-1,2,3-tricarboxylate 2'-O-methyltransferase (EC 2.1.1.144), encoded by TUE45_RS22325.

pentose phosphate pathway (oxidative branch) I
- NADP + D-glucose-6-phosphate <-> NADPH + H+ + 6-phospho-D-glucono-1-5-lactone in the cytosol. D-glucose-6-phosphate:NADP+ 1-oxidoreductase (EC 1.1.1.363, 1.1.1.49), encoded by TUE45_RS35500 and TUE45_RS12025.

Fatty acid activation
- ATP + CoA + octadecenoate -> PPi + AMP + Octadecenoyl-CoA in the cytosol. fatty-acid--CoA ligase (octadecenoate), encoded by TUE45_RS31695 and TUE45_RS37345 and TUE45_RS38460 and TUE45_RS38335 and TUE45_RS31690 and TUE45_RS04945 and TUE45_RS36275 and TUE45_RS33575 and TUE45_RS31620 and TUE45_RS35210 and TUE45_RS38330 and TUE45_RS03055 and TUE45_RS35550 and TUE45_RS38235 and TUE45_RS05570 and TUE45_RS25105 and TUE45_RS24780 and TUE45_RS38505 and TUE45_RS14940 and TUE45_RS15325 and TUE45_RS04955 and TUE45_RS33975 and TUE45_RS14210 and TUE45_RS32475 and TUE45_RS08470 and TUE45_RS10670 and TUE45_RS21300 and TUE45_RS24790 and TUE45_RS21135 and TUE45_RS04360 and TUE45_RS13185 and TUE45_RS15635 and TUE45_RS38500 and TUE45_RS16500 and TUE45_RS37460 and TUE45_RS38495 and TUE45_RS31680.

Fatty acid synthesis
- 15 NADPH + Acetyl-CoA + 22 H+ + 8 Malonyl-CoA -> 7 H2O + 15 NADP + 9 CoA + 8 CO2 + octadecenoate in the cytosol. b-ketoacyl synthetase (n-C18:1), no gene assigned.

superpathway of (Kdo)2-lipid A biosynthesis
- D-Ribulose5-phosphate -> D-Arabinose5-phosphate in the cytosol. D-arabinose-5-phosphate aldose-ketose-isomerase (EC 5.3.1.13), no gene assigned.

L-lysine biosynthesis I
- Pyruvate + L-Aspartate4-semialdehyde -> 2 H2O + H+ + Dihydrodipicolinate in the cytosol. L-Aspartate-4-semialdehyde hydro-lyase (adding pyruvate and cyclizing) (EC 4.2.1.52), no gene assigned.

Lipid A-core biosynthesis (E. coli K-12)
- 3 H+ + kdo2-lipid a + ADP-L-glycero-D-manno-heptose -> ADP + heptosyl-kdo2-lipidA in the cytosol. heptosyltransferase I (LPS core synthesis) (EC 2.4.-.-), no gene assigned.
- ADP-L-glycero-D-manno-heptose + heptosyl-kdo2-lipidA -> ADP + heptosyl-heptosyl-kdo2-lipidA in the cytosol. heptosyltransferase II (LPS core synthesis) (EC 2.-.-.-), no gene assigned.

Threonine and Lysine Metabolism
- NADPH + NH3 + 2 H+ + tetrahydrodipicolinate -> NADP + meso-2,6-Diaminopimelate in the cytosol. diaminopimelate dehydrogenase, no gene assigned.